FAD biosynthesis in Pseudomonas abyssi

Class: Cofactor biosynthesis. Proteins placed by automatic annotation (unreviewed entries).

Sub-pathway: FAD from FMN
Step 1 of 1: FAD synthase (EC 2.7.7.2); riboflavin kinase (EC 2.7.1.26). Genes: CNQ84_06265 (A0A2A3MK91)
  FMN + ATP + H(+) = FAD + diphosphate [RHEA:17237]
  riboflavin + ATP = FMN + ADP + H(+) [RHEA:14357]

Not placed at a step:
Other members. Genes: ASB58_02040 (A0ACD6B437)
